One subsystem of Aeromonas_bestiarum_S24_bc24_testmultiplegenomes (TheMEMOLab/SalmonMicrobialGenomeAtlas_SMGA), a genome-scale metabolic model of Aeromonas bestiarum: 3 reactions and 4 genes.

reaction | equation | compartment | EC | gene rule | PMID
Superoxide Dismutase | 2 H+ + 2 superoxide => Hydrogen peroxide + O2 | cytosol | 1.15.1.1 | Aeromonas_bestiarum_S24_bc24__testmultiplegenomes.RAST.CDS.183 or Aeromonas_bestiarum_S24_bc24__testmultiplegenomes.RAST.CDS.3705 | -
hydrogen peroxide reductase (thioredoxin) | Hydrogen peroxide + Reduced thioredoxin => 2 H2O + Oxidized thioredoxin | cytosol | 1.11.1.15, 1.11.1.16 | Aeromonas_bestiarum_S24_bc24__testmultiplegenomes.RAST.CDS.4292 | -
Hydrogen-Peroxide:Hydrogen-Peroxide Oxidoreductase Ec:1.11.1.6 | 2 Hydrogen peroxide => 2 H2O + O2 | cytosol | - | Aeromonas_bestiarum_S24_bc24__testmultiplegenomes.RAST.CDS.944 | -

Subsystem: ROS detoxification